# Folate biosynthesis - Cardiocondyla obscurior
KEGG pathway cobs00790
Organism: Cardiocondyla obscurior (Eukaryotes > Animals > Insects > Hymenoptera)
The steps and any description are KEGG's general ones. This genome's genes are matched to them by orthology.
Only part of this genome's gene assignments is listed here.
Class: Metabolism > Metabolism of cofactors and vitamins

## Tetrahydrobiopterin biosynthesis, GTP => BH4 (module M00842, complete in this genome)
Step 1: GTP => Formamidopyrimidine nucleoside triphosphate. GTP + H2O <=> Formamidopyrimidine nucleoside triphosphate (R00428, EC 3.5.4.16). Catalysed by GTP cyclohydrolase IA: 139105351.
Step 2: Formamidopyrimidine nucleoside triphosphate => 2,5-Diaminopyrimidine nucleoside triphosphate. Formamidopyrimidine nucleoside triphosphate + H2O <=> 2,5-Diaminopyrimidine nucleoside triphosphate + Formate (R05046, EC 3.5.4.16). Catalysed by GTP cyclohydrolase IA: 139105351.
Step 3: 2,5-Diaminopyrimidine nucleoside triphosphate <=> 2,5-Diamino-6-(5'-triphosphoryl-3',4'-trihydroxy-2'-oxopentyl)-amino-4-oxopyrimidine (R05048, EC 3.5.4.16). Catalysed by GTP cyclohydrolase IA: 139105351.
Step 4: 2,5-Diamino-6-(5'-triphosphoryl-3',4'-trihydroxy-2'-oxopentyl)-amino-4-oxopyrimidine => 7,8-Dihydroneopterin 3'-triphosphate. 7,8-Dihydroneopterin 3'-triphosphate + H2O <=> 2,5-Diamino-6-(5'-triphosphoryl-3',4'-trihydroxy-2'-oxopentyl)-amino-4-oxopyrimidine (R04639, EC 3.5.4.16). Catalysed by GTP cyclohydrolase IA: 139105351.
Step 5: 7,8-Dihydroneopterin 3'-triphosphate => 6-Pyruvoyltetrahydropterin. 7,8-Dihydroneopterin 3'-triphosphate <=> 6-Pyruvoyltetrahydropterin + Triphosphate (R04286, EC 4.2.3.12). Catalysed by 6-pyruvoyltetrahydropterin/6-carboxytetrahydropterin synthase: Purple (139112430).
Step 6: 6-Pyruvoyltetrahydropterin => Tetrahydrobiopterin. Tetrahydrobiopterin + 2 NADP+ <=> 6-Pyruvoyltetrahydropterin + 2 NADPH + 2 H+ (R08208, EC 1.1.1.153). Catalysed by sepiapterin reductase: Sptr (139107296).

## Tetrahydrofolate biosynthesis, GTP => THF (module M00126, partly present)
Step 1: GTP => Formamidopyrimidine nucleoside triphosphate. Reaction R00428 (139105351), as in step 1 of module M00842.
Step 2: Formamidopyrimidine nucleoside triphosphate => 2,5-Diaminopyrimidine nucleoside triphosphate. Reaction R05046 (139105351), as in step 2 of module M00842.
Step 3: 2,5-Diaminopyrimidine nucleoside triphosphate => 2,5-Diamino-6-(5'-triphosphoryl-3',4'-trihydroxy-2'-oxopentyl)-amino-4-oxopyrimidine. Reaction R05048 (139105351), as in step 3 of module M00842.
Step 4: 2,5-Diamino-6-(5'-triphosphoryl-3',4'-trihydroxy-2'-oxopentyl)-amino-4-oxopyrimidine => 7,8-Dihydroneopterin 3'-triphosphate. Reaction R04639 (139105351), as in step 4 of module M00842.
Step 5: 7,8-Dihydroneopterin 3'-triphosphate => Dihydroneopterin phosphate. Reaction R04638.
Step 6: Dihydroneopterin phosphate => 7,8-Dihydroneopterin. Reaction R04621.
Alternative to steps 5-6: 7,8-Dihydroneopterin 3'-triphosphate => 7,8-Dihydroneopterin. 7,8-Dihydroneopterin 3'-triphosphate + 3 H2O <=> 7,8-Dihydroneopterin + 3 Orthophosphate (R04620, EC 3.1.3.1). Catalysed by alkaline phosphatase: 139103293, 139103453.
Step 7: 7,8-Dihydroneopterin => 6-(Hydroxymethyl)-7,8-dihydropterin. Reaction R03504.
Step 8: 6-(Hydroxymethyl)-7,8-dihydropterin => 6-Hydroxymethyl-7,8-dihydropterin diphosphate. Reaction R03503.
Step 9: From the product of step 7: 6-(Hydroxymethyl)-7,8-dihydropterin => Dihydropteroate. Reaction R03066.
Step 10: From the product of step 8: 6-Hydroxymethyl-7,8-dihydropterin diphosphate => Dihydropteroate. Reaction R03067.
Step 11: Dihydropteroate => Dihydrofolate. ATP + Dihydropteroate + L-Glutamate <=> ADP + Orthophosphate + Dihydrofolate (R02237, EC 6.3.2.17). Catalysed by folylpolyglutamate synthase: Fpgs1 (139108365).
Step 12: Dihydrofolate <=> Tetrahydrofolate. Tetrahydrofolate + NAD+ <=> Dihydrofolate + NADH + H+ (R00936, EC 1.5.1.3). Catalysed by dihydrofolate reductase: Dhfr (139108814). Alternatively: Tetrahydrofolate + NADP+ <=> Dihydrofolate + NADPH + H+ (R00939, EC 1.5.1.3). Catalysed by dihydrofolate reductase: Dhfr.

## Molybdenum cofactor biosynthesis, GTP => molybdenum cofactor (module M00880, partly present)
Step 1: GTP => (8S)-3',8-Cyclo-7,8-dihydroguanosine 5'-triphosphate. GTP + S-Adenosyl-L-methionine + Reduced acceptor <=> (8S)-3',8-Cyclo-7,8-dihydroguanosine 5'-triphosphate + 5'-Deoxyadenosine + L-Methionine + Acceptor (R09394, EC 4.1.99.22). Catalysed by GTP 3',8-cyclase / cyclic pyranopterin monophosphate synthase: 139111844.
Step 2: (8S)-3',8-Cyclo-7,8-dihydroguanosine 5'-triphosphate => Precursor Z. (8S)-3',8-Cyclo-7,8-dihydroguanosine 5'-triphosphate + H2O <=> Precursor Z + Diphosphate (R11372, EC 4.6.1.17). Catalysed by GTP 3',8-cyclase / cyclic pyranopterin monophosphate synthase: 139111844.
Step 3: Precursor Z => Molybdopterin. Precursor Z + 2 Thiocarboxy-[sulfur-carrier protein] <=> Molybdopterin + 2 Sulfur-carrier protein (R09395, EC 2.8.1.12). Catalysed by molybdopterin synthase catalytic subunit: Mocs2b (139106439).
Step 4: Molybdopterin => Adenylated molybdopterin. Reaction R09726.
Step 5: Adenylated molybdopterin => Molybdoenzyme molybdenum cofactor. Reaction R09735.

## Further reactions
7,8-Dihydroneopterin 3'-triphosphate => 6-Carboxy-5,6,7,8-tetrahydropterin. 7,8-Dihydroneopterin 3'-triphosphate + H2O <=> 6-Carboxy-5,6,7,8-tetrahydropterin + Acetaldehyde + Triphosphate (R09959, EC 4.1.2.50). Catalysed by 6-pyruvoyltetrahydropterin/6-carboxytetrahydropterin synthase: Purple.
Dihydrofolate <=> Folate. Dihydrofolate + NAD+ <=> Folate + NADH + H+ (R02235, EC 1.5.1.3). Catalysed by dihydrofolate reductase: Dhfr.
Folate => Tetrahydrofolate. Tetrahydrofolate + 2 NAD+ <=> Folate + 2 NADH + 2 H+ (R00937, EC 1.5.1.3). Catalysed by dihydrofolate reductase: Dhfr.
Tetrahydrofolate <=> THF-L-glutamate. ATP + Tetrahydrofolate + L-Glutamate <=> ADP + Orthophosphate + THF-L-glutamate (R00942, EC 6.3.2.17). Catalysed by folylpolyglutamate synthase: Fpgs1.
Folate => Tetrahydrofolate. Tetrahydrofolate + 2 NADP+ <=> Folate + 2 NADPH + 2 H+ (R00940, EC 1.5.1.3). Catalysed by dihydrofolate reductase: Dhfr.
Dihydrofolate <=> Folate. Dihydrofolate + NADP+ <=> Folate + NADPH + H+ (R02236, EC 1.5.1.3). Catalysed by dihydrofolate reductase: Dhfr.
6-Pyruvoyltetrahydropterin => 6-Lactoyl-5,6,7,8-tetrahydropterin. 6-Lactoyl-5,6,7,8-tetrahydropterin + NADP+ <=> 6-Pyruvoyltetrahydropterin + NADPH + H+ (R04285, EC 1.1.1.184, 1.1.1.21). Catalysed by aldehyde reductase: 139110737; carbonyl reductase 1: 139104955.
6-Lactoyl-5,6,7,8-tetrahydropterin => Tetrahydrobiopterin. Tetrahydrobiopterin + NADP+ <=> 6-Lactoyl-5,6,7,8-tetrahydropterin + NADPH + H+ (R01813, EC 1.1.1.153). Catalysed by sepiapterin reductase: Sptr.
Tetrahydrobiopterin => 4a-Hydroxytetrahydrobiopterin. L-Phenylalanine + Tetrahydrobiopterin + Oxygen <=> L-Tyrosine + 4a-Hydroxytetrahydrobiopterin (R07211, EC 1.14.16.1). Catalysed by phenylalanine-4-hydroxylase: Hn (139110340).
4a-Hydroxytetrahydrobiopterin => Dihydrobiopterin. 4a-Hydroxytetrahydrobiopterin <=> Dihydrobiopterin + H2O (R04734, EC 4.2.1.96). Catalysed by 4a-hydroxytetrahydrobiopterin dehydratase: Pcd (139105791).
Dihydrobiopterin <=> Tetrahydrobiopterin. Dihydrobiopterin + NADH + H+ <=> Tetrahydrobiopterin + NAD+ (R01793, EC 1.5.1.34). Catalysed by dihydropteridine reductase: Dhpr (139104785).
Tetrahydrobiopterin => 4a-Hydroxytetrahydrobiopterin. L-Tyrosine + Tetrahydrobiopterin + Oxygen <=> 3,4-Dihydroxy-L-phenylalanine + 4a-Hydroxytetrahydrobiopterin (R07212, EC 1.14.16.2). Catalysed by tyrosine 3-monooxygenase: Ple (139105862).
Tetrahydrobiopterin => 4a-Hydroxytetrahydrobiopterin. L-Tryptophan + Tetrahydrobiopterin + Oxygen <=> 5-Hydroxy-L-tryptophan + 4a-Hydroxytetrahydrobiopterin (R07213, EC 1.14.16.4). Catalysed by tryptophan 5-monooxygenase: Trhn (139106070).
Dihydrobiopterin <=> Tetrahydrobiopterin. Dihydrobiopterin + NADPH + H+ <=> Tetrahydrobiopterin + NADP+ (R01794, EC 1.5.1.34). Catalysed by dihydropteridine reductase: Dhpr.
7,8-Dihydrobiopterin => Tetrahydrobiopterin. Tetrahydrobiopterin + NADP+ <=> 7,8-Dihydrobiopterin + NADPH + H+ (R11765, EC 1.5.1.3). Catalysed by dihydrofolate reductase: Dhfr.
Sepiapterin => 7,8-Dihydrobiopterin. 7,8-Dihydrobiopterin + NADP+ <=> Sepiapterin + NADPH + H+ (R02975, EC 1.1.1.153, 1.1.1.184). Catalysed by sepiapterin reductase: Sptr; carbonyl reductase 1: 139104955.
6-Pyruvoyltetrahydropterin => 6-(1'-Hydroxy-2'-oxopropyl)-tetrahydropterin. 6-(1'-Hydroxy-2'-oxopropyl)-tetrahydropterin + NADP+ <=> 6-Pyruvoyltetrahydropterin + NADPH + H+ (R11763, EC 1.1.1.153). Catalysed by sepiapterin reductase: Sptr.
6-(1'-Hydroxy-2'-oxopropyl)-tetrahydropterin => Tetrahydrobiopterin. Tetrahydrobiopterin + NADP+ <=> 6-(1'-Hydroxy-2'-oxopropyl)-tetrahydropterin + NADPH + H+ (R11764, EC 1.1.1.21). Catalysed by aldehyde reductase: 139110737.
Molybdoenzyme molybdenum cofactor => Thio-molybdenum cofactor. Molybdoenzyme molybdenum cofactor + L-Cysteine + Reduced acceptor + H+ <=> Thio-molybdenum cofactor + L-Alanine + H2O + Acceptor (R11583, EC 2.8.1.9). Catalysed by molybdenum cofactor sulfurtransferase: Mal (139113540).
THF-polyglutamate <=> THF-polyglutamate. ATP + THF-polyglutamate(n) + L-Glutamate <=> ADP + Orthophosphate + THF-polyglutamate(n+1) (R04241, EC 6.3.2.17). Catalysed by folylpolyglutamate synthase: Fpgs1.
THF-polyglutamate => Tetrahydrofolate. THF-polyglutamate + (n-1) H2O <=> Tetrahydrofolate + (n-1) L-Glutamate (R04242, EC 3.4.19.9). Catalysed by gamma-glutamyl hydrolase: 139109271.

## Modules complete in this genome
Tetrahydrobiopterin biosynthesis, GTP => BH4 (M00842)
